AGORA2 Eggerthella lenta MR1n12: Glycerophospholipid metabolism (part 1 of 2)
Organism: Eggerthella lenta MR1n12
149 reactions and 52 genes.

1. 14-methyl-hexa-decanoyl-ACP[acyl-carrier-protein] transferase (AIHPDCOATA), EC 2.3.1.180
   14-methyl-hexa-decanoyl-ACP + Coenzyme A ⇌ acyl carrier protein + fa12coa,Anteiso-C17:0 CoA Anteisoheptadecanoyl-CoA  (cytosol)
   Genes: Eggerthella_lenta_MR1n12.CDS.701_CDS or Eggerthella_lenta_MR1n12.CDS.701
   MetaNetX MNXR53361

2. 2-methylbutanoyl-CoA[acyl-carrier-protein] transferase (2MBCOATA), EC 2.3.1.180
   2-methylbutanoyl-CoA(4-) + acyl carrier protein ⇌ 2-methylbutanoyl-ACP,2-methylbutyryl-ACP + Coenzyme A  (cytosol)
   Genes: Eggerthella_lenta_MR1n12.CDS.701_CDS or Eggerthella_lenta_MR1n12.CDS.701
   MetaNetX MNXR53357

3. 12-methyl-tetra-decanoyl-ACP[acyl-carrier-protein] transferase (AIPDCOATA), EC 2.3.1.180
   12-methyl-tetra-decanoyl-ACP + Coenzyme A ⇌ acyl carrier protein + fa4coa,Anteiso-C15:0 CoA Anteisopentadecanoyl-CoA  (cytosol)
   Genes: Eggerthella_lenta_MR1n12.CDS.701_CDS or Eggerthella_lenta_MR1n12.CDS.701
   MetaNetX MNXR53360

4. 2-methylpropionyl-CoA[acyl-carrier-protein] transferase (IBCOATA), EC 2.3.1.180
   acyl carrier protein + isobutyryl-CoA(4-) ⇌ 2-methylpropionyl-ACP,isobutyryl-ACP + Coenzyme A  (cytosol)
   Genes: Eggerthella_lenta_MR1n12.CDS.701 or Eggerthella_lenta_MR1n12.CDS.701_CDS
   MetaNetX MNXR53359

5. 14-methyl-pentadecanoyl-ACP[acyl-carrier-protein] transferase (IHDCOATA), EC 2.3.1.180
   14-methyl-pentadecanoyl-ACP + Coenzyme A ⇌ acyl carrier protein + fa6coa,Iso-C16:0 CoA Isohexadecanoyl-CoA  (cytosol)
   Genes: Eggerthella_lenta_MR1n12.CDS.701 or Eggerthella_lenta_MR1n12.CDS.701_CDS
   MetaNetX MNXR53365

6. 15-methyl-hexa-decanoyl-ACP[acyl-carrier-protein] transferase (IHPDCOATA), EC 2.3.1.180
   15-methyl-hexa-decanoyl-ACP + Coenzyme A ⇌ acyl carrier protein + fa11coa, Iso-C17:0 CoA Isoheptadecanoyl-CoA  (cytosol)
   Genes: Eggerthella_lenta_MR1n12.CDS.701 or Eggerthella_lenta_MR1n12.CDS.701_CDS
   MetaNetX MNXR53363

7. 13-methyl-tetra-decanoyl-ACP[acyl-carrier-protein] transferase (IPDCOATA), EC 2.3.1.180
   13-methyl-tetra-decanoyl-ACP + Coenzyme A ⇌ acyl carrier protein + fa3coa,Iso-C15:0 CoA Isopentadecanoyl-CoA  (cytosol)
   Genes: Eggerthella_lenta_MR1n12.CDS.701_CDS or Eggerthella_lenta_MR1n12.CDS.701
   MetaNetX MNXR53362

8. 12-methyl-tridecanoyl-ACP[acyl-carrier-protein] transferase (ITDCOATA), EC 2.3.1.180
   12-methyl-tridecanoyl-ACP + Coenzyme A ⇌ acyl carrier protein + fa1coa,Iso-C14:0 CoA Isotetradecanoyl-CoA  (cytosol)
   Genes: Eggerthella_lenta_MR1n12.CDS.701 or Eggerthella_lenta_MR1n12.CDS.701_CDS
   MetaNetX MNXR53364

9. 3-methylbutanoyl-CoA[acyl-carrier-protein] transferase (IVCOATA), EC 2.3.1.180
   acyl carrier protein + Isovaleryl-CoA ⇌ 3-methylbutanoyl-ACP,isovaleryl-ACP + Coenzyme A  (cytosol)
   Genes: Eggerthella_lenta_MR1n12.CDS.701 or Eggerthella_lenta_MR1n12.CDS.701_CDS
   MetaNetX MNXR53358

10. hexadecanoyl-ACP[acyl-carrier-protein] transferase (PMTCOATA), EC 2.3.1.180
   Coenzyme A + Palmitoyl-ACP (n-C16:0ACP) ⇌ acyl carrier protein + Palmitoyl-CoA (n-C16:0CoA)  (cytosol)
   Genes: Eggerthella_lenta_MR1n12.CDS.701 or Eggerthella_lenta_MR1n12.CDS.701_CDS
   MetaNetX MNXR78083

11. stearyl-ACP[acyl-carrier-protein] transferase (STCOATA), EC 2.3.1.180
   Coenzyme A + Octadecanoyl-ACP (n-C18:0ACP) ⇌ acyl carrier protein + Stearoyl-CoA (n-C18:0CoA)  (cytosol)
   Genes: Eggerthella_lenta_MR1n12.CDS.701 or Eggerthella_lenta_MR1n12.CDS.701_CDS
   MetaNetX MNXR53368

12. tetradecanoyl-ACP[acyl-carrier-protein] transferase (TDCOATA), EC 2.3.1.180
   Coenzyme A + Myristoyl-ACP (n-C14:0ACP) ⇌ acyl carrier protein + Tetradecanoyl-CoA (n-C14:0CoA)  (cytosol)
   Genes: Eggerthella_lenta_MR1n12.CDS.701_CDS or Eggerthella_lenta_MR1n12.CDS.701
   MetaNetX MNXR53366

13. myristoyl-1-acylglycerol-3-phosphate O-acyltransferase (ACOAAGPAT140), EC 2.3.1.51
   1-tetradecanoyl-sn-glycerol 3-phosphate + Tetradecanoyl-CoA (n-C14:0CoA) → Coenzyme A + 1,2-ditetradecanoyl-sn-glycerol 3-phosphate  (cytosol)
   Genes: Eggerthella_lenta_MR1n12.CDS.559_CDS or Eggerthella_lenta_MR1n12.CDS.901 or Eggerthella_lenta_MR1n12.CDS.559 or Eggerthella_lenta_MR1n12.CDS.901_CDS
   MetaNetX MNXR94333

14. CDP-diacylglycerol synthetase (n-C14:0) (DASYN140), EC 2.7.7.41
   CTP + proton + 1,2-ditetradecanoyl-sn-glycerol 3-phosphate → CDP-1,2-ditetradecanoylglycerol + Diphosphate  (cytosol)
   Genes: Eggerthella_lenta_MR1n12.CDS.2287_CDS or Eggerthella_lenta_MR1n12.CDS.2287
   MetaNetX MNXR82152

15. Phosphatidylglycerol synthase (n-C14:0) (PGSA140), EC 2.7.8.5
   CDP-1,2-ditetradecanoylglycerol + Glycerol 3-phosphate → CMP + proton + Phosphatidylglycerophosphate (ditetradecanoyl, n-C14:0)  (cytosol)
   Genes: Eggerthella_lenta_MR1n12.CDS.192 or Eggerthella_lenta_MR1n12.CDS.241_CDS or Eggerthella_lenta_MR1n12.CDS.192_CDS or Eggerthella_lenta_MR1n12.CDS.241
   MetaNetX MNXR69693

16. stearoyl-1-acylglycerol-3-phosphate O-acyltransferase (ACOAAGPAT180), EC 2.3.1.51
   1-octadecanoyl-sn-glycerol 3-phosphate + Stearoyl-CoA (n-C18:0CoA) → Coenzyme A + 1,2-dioctadecanoyl-sn-glycerol 3-phosphate  (cytosol)
   Genes: Eggerthella_lenta_MR1n12.CDS.559 or Eggerthella_lenta_MR1n12.CDS.901_CDS or Eggerthella_lenta_MR1n12.CDS.901 or Eggerthella_lenta_MR1n12.CDS.559_CDS
   MetaNetX MNXR94334

17. CDP-diacylglycerol synthetase (n-C18:0) (DASYN180), EC 2.7.7.41
   CTP + proton + 1,2-dioctadecanoyl-sn-glycerol 3-phosphate → CDP-1,2-dioctadecanoylglycerol + Diphosphate  (cytosol)
   Genes: Eggerthella_lenta_MR1n12.CDS.2287_CDS or Eggerthella_lenta_MR1n12.CDS.2287
   MetaNetX MNXR82154

18. Phosphatidylglycerol synthase (n-C18:0) (PGSA180), EC 2.7.8.5
   CDP-1,2-dioctadecanoylglycerol + Glycerol 3-phosphate → CMP + proton + Phosphatidylglycerophosphate (dioctadecanoyl, n-C18:0)  (cytosol)
   Genes: Eggerthella_lenta_MR1n12.CDS.192_CDS or Eggerthella_lenta_MR1n12.CDS.241 or Eggerthella_lenta_MR1n12.CDS.192 or Eggerthella_lenta_MR1n12.CDS.241_CDS
   MetaNetX MNXR69698

19. phosphatidylglycerol phosphate phosphatase (n-C18:0) (PGPP180), EC 3.1.3.27
   Water + Phosphatidylglycerophosphate (dioctadecanoyl, n-C18:0) → Phosphatidylglycerol (dioctadecanoyl, n-C18:0) + hydrogenphosphate  (cytosol)
   MetaNetX MNXR69686

20. stearoyl-cardiolipin synthase (CLPNS180), EC 2.7.8.-
   2 Phosphatidylglycerol (dioctadecanoyl, n-C18:0) ⇌ cardiolipin (tetraoctadecanoyl, n-C18:0) + Glycerol  (cytosol)
   MetaNetX MNXR80555

21. anteisoheptadecanoyl-cardiolipin synthase (CLPNSAI17), EC 2.7.8.-
   2 Phosphatidylglycerol (14-methyl-hexadecanoyl, anteiso-C17) ⇌ cardiolipin (14-methyl-hexadecanoyl, anteiso-C17) + Glycerol  (cytosol)
   MetaNetX MNXR80557

22. isoheptadecanoyl-cardiolipin synthase (CLPNSI17), EC 2.7.8.-
   2 Phosphatidylglycerol (15-methyl-hexadecanoyl, iso-C17) ⇌ cardiolipin (15-methyl-hexadecanoyl, iso-C17) + Glycerol  (cytosol)
   MetaNetX MNXR80556

23. Glycerol Kinase (GLYK), EC 2.7.1.30
   ATP + Glycerol → ADP + Glycerol 3-phosphate + proton  (cytosol)
   Genes: Eggerthella_lenta_MR1n12.CDS.3130 or Eggerthella_lenta_MR1n12.CDS.3130_CDS
   Rhea 21647; KEGG R00847; MetaNetX MNXR100348

24. glycerol-3-phosphate acyltransferase (C12:0) (G3PAT120), EC 2.3.1.15
   Dodecanoyl-ACP (n-C12:0ACP) + Glycerol 3-phosphate → 1-acyl-sn-glycerol 3-phosphate(2-) + acyl carrier protein  (cytosol)
   Genes: (Eggerthella_lenta_MR1n12.CDS.897_CDS or Eggerthella_lenta_MR1n12.CDS.897) and (Eggerthella_lenta_MR1n12.CDS.867 or Eggerthella_lenta_MR1n12.CDS.867_CDS)
   MetaNetX MNXR55513

25. 1-tetradecanoyl-sn-glycerol 3-phosphate O-acyltransferase (n-C12:0) (AGPAT120), EC 2.3.1.51
   1-acyl-sn-glycerol 3-phosphate(2-) + Dodecanoyl-ACP (n-C12:0ACP) → acyl carrier protein + 1,2-didodecanoyl-sn-glycerol 3-phosphate  (cytosol)
   Genes: Eggerthella_lenta_MR1n12.CDS.901 or Eggerthella_lenta_MR1n12.CDS.559_CDS or Eggerthella_lenta_MR1n12.CDS.901_CDS or Eggerthella_lenta_MR1n12.CDS.559
   MetaNetX MNXR68311

26. CDP-diacylglycerol synthetase (n-C12:0) (DASYN120), EC 2.7.7.41
   CTP + proton + 1,2-didodecanoyl-sn-glycerol 3-phosphate → CDP-1,2-didodecanoylglycerol + Diphosphate  (cytosol)
   Genes: Eggerthella_lenta_MR1n12.CDS.2287 or Eggerthella_lenta_MR1n12.CDS.2287_CDS
   MetaNetX MNXR68647

27. Phosphatidylglycerol synthase (n-C12:0) (PGSA120), EC 2.7.8.5
   CDP-1,2-didodecanoylglycerol + Glycerol 3-phosphate → CMP + proton + Phosphatidylglycerophosphate (didodecanoyl, n-C12:0)  (cytosol)
   Genes: Eggerthella_lenta_MR1n12.CDS.241 or Eggerthella_lenta_MR1n12.CDS.192_CDS or Eggerthella_lenta_MR1n12.CDS.192 or Eggerthella_lenta_MR1n12.CDS.241_CDS
   MetaNetX MNXR69692

28. Lysophospholipase L1 (2-acylglycerophosphotidate, n-C12:0) (LPLIPAL1A120), EC 3.1.1.5
   1-acyl-sn-glycerol 3-phosphate(2-) + Water → laurate + Glycerol 3-phosphate + proton  (cytosol)
   Genes: Eggerthella_lenta_MR1n12.CDS.1377 or Eggerthella_lenta_MR1n12.CDS.3131 or Eggerthella_lenta_MR1n12.CDS.1377_CDS or Eggerthella_lenta_MR1n12.CDS.3131_CDS
   MetaNetX MNXR3269

29. glycerol-3-phosphate acyltransferase (C14:0) (G3PAT140), EC 2.3.1.15
   Glycerol 3-phosphate + Myristoyl-ACP (n-C14:0ACP) → 1-tetradecanoyl-sn-glycerol 3-phosphate + acyl carrier protein  (cytosol)
   Genes: (Eggerthella_lenta_MR1n12.CDS.897 or Eggerthella_lenta_MR1n12.CDS.897_CDS) and (Eggerthella_lenta_MR1n12.CDS.867 or Eggerthella_lenta_MR1n12.CDS.867_CDS)
   MetaNetX MNXR69065

30. 1-tetradecanoyl-sn-glycerol 3-phosphate O-acyltransferase (n-C14:0) (AGPAT140), EC 2.3.1.51
   1-tetradecanoyl-sn-glycerol 3-phosphate + Myristoyl-ACP (n-C14:0ACP) → acyl carrier protein + 1,2-ditetradecanoyl-sn-glycerol 3-phosphate  (cytosol)
   Genes: Eggerthella_lenta_MR1n12.CDS.901_CDS or Eggerthella_lenta_MR1n12.CDS.559 or Eggerthella_lenta_MR1n12.CDS.559_CDS or Eggerthella_lenta_MR1n12.CDS.901
   MetaNetX MNXR81582

31. Lysophospholipase L1 (2-acylglycerophosphotidate, n-C14:0) (LPLIPAL1A140), EC 3.1.1.5
   1-tetradecanoyl-sn-glycerol 3-phosphate + Water → Glycerol 3-phosphate + proton + tetradecanoate (n-C14:0)  (cytosol)
   Genes: Eggerthella_lenta_MR1n12.CDS.3131 or Eggerthella_lenta_MR1n12.CDS.1377 or Eggerthella_lenta_MR1n12.CDS.3131_CDS or Eggerthella_lenta_MR1n12.CDS.1377_CDS
   MetaNetX MNXR3270

32. glycerol-3-phosphate acyltransferase (C14:1) (G3PAT141), EC 2.3.1.15
   Glycerol 3-phosphate + cis-tetradec-7-enoyl-[acyl-carrier protein] (n-C14:1) → 1-tetradec-7-enoyl-sn-glycerol 3-phosphate + acyl carrier protein  (cytosol)
   Genes: (Eggerthella_lenta_MR1n12.CDS.867 or Eggerthella_lenta_MR1n12.CDS.867_CDS) and (Eggerthella_lenta_MR1n12.CDS.897_CDS or Eggerthella_lenta_MR1n12.CDS.897)
   MetaNetX MNXR69066

33. 1-tetradec-7-enoyl-sn-glycerol 3-phosphate O-acyltransferase (n-C14:1) (AGPAT141), EC 2.3.1.51
   1-tetradec-7-enoyl-sn-glycerol 3-phosphate + cis-tetradec-7-enoyl-[acyl-carrier protein] (n-C14:1) → acyl carrier protein + 1,2-ditetradec-7-enoyl-sn-glycerol 3-phosphate  (cytosol)
   Genes: Eggerthella_lenta_MR1n12.CDS.901 or Eggerthella_lenta_MR1n12.CDS.559_CDS or Eggerthella_lenta_MR1n12.CDS.559 or Eggerthella_lenta_MR1n12.CDS.901_CDS
   MetaNetX MNXR68313

34. CDP-diacylglycerol synthetase (n-C14:1) (DASYN141), EC 2.7.7.41
   CTP + proton + 1,2-ditetradec-7-enoyl-sn-glycerol 3-phosphate → CDP-1,2-ditetradec-7-enoylglycerol + Diphosphate  (cytosol)
   Genes: Eggerthella_lenta_MR1n12.CDS.2287 or Eggerthella_lenta_MR1n12.CDS.2287_CDS
   MetaNetX MNXR68649

35. Phosphatidylglycerol synthase (n-C14:1) (PGSA141), EC 2.7.8.5
   CDP-1,2-ditetradec-7-enoylglycerol + Glycerol 3-phosphate → CMP + proton + Phosphatidylglycerophosphate (ditetradec-7-enoyl, n-C14:1)  (cytosol)
   Genes: Eggerthella_lenta_MR1n12.CDS.192_CDS or Eggerthella_lenta_MR1n12.CDS.241 or Eggerthella_lenta_MR1n12.CDS.241_CDS or Eggerthella_lenta_MR1n12.CDS.192
   MetaNetX MNXR69694

36. Lysophospholipase L1 (2-acylglycerophosphotidate, n-C14:1) (LPLIPAL1A141), EC 3.1.1.5
   1-tetradec-7-enoyl-sn-glycerol 3-phosphate + Water → Glycerol 3-phosphate + proton + tetradecenoate (n-C14:1)  (cytosol)
   Genes: Eggerthella_lenta_MR1n12.CDS.3131_CDS or Eggerthella_lenta_MR1n12.CDS.1377_CDS or Eggerthella_lenta_MR1n12.CDS.3131 or Eggerthella_lenta_MR1n12.CDS.1377
   MetaNetX MNXR69333

37. glycerol-3-phosphate acyltransferase (C16:0) (G3PAT160), EC 2.3.1.15
   Glycerol 3-phosphate + Palmitoyl-ACP (n-C16:0ACP) → 1-hexadecanoyl-sn-glycerol 3-phosphate + acyl carrier protein  (cytosol)
   Genes: (Eggerthella_lenta_MR1n12.CDS.897 or Eggerthella_lenta_MR1n12.CDS.897_CDS) and (Eggerthella_lenta_MR1n12.CDS.867_CDS or Eggerthella_lenta_MR1n12.CDS.867)
   MetaNetX MNXR69067

38. palmitoyl-1-acylglycerol-3-phosphate O-acyltransferase (ACOAAGPAT160), EC 2.3.1.51
   1-hexadecanoyl-sn-glycerol 3-phosphate + Palmitoyl-CoA (n-C16:0CoA) → Coenzyme A + 1,2-dihexadecanoyl-sn-glycerol 3-phosphate  (cytosol)
   Genes: Eggerthella_lenta_MR1n12.CDS.559 or Eggerthella_lenta_MR1n12.CDS.901_CDS or Eggerthella_lenta_MR1n12.CDS.901 or Eggerthella_lenta_MR1n12.CDS.559_CDS
   MetaNetX MNXR94332

39. CDP-diacylglycerol synthetase (n-C16:0) (DASYN160), EC 2.7.7.41
   CTP + proton + 1,2-dihexadecanoyl-sn-glycerol 3-phosphate → CDP-1,2-dihexadecanoylglycerol + Diphosphate  (cytosol)
   Genes: Eggerthella_lenta_MR1n12.CDS.2287 or Eggerthella_lenta_MR1n12.CDS.2287_CDS
   MetaNetX MNXR82153

40. Phosphatidylglycerol synthase (n-C16:0) (PGSA160), EC 2.7.8.5
   CDP-1,2-dihexadecanoylglycerol + Glycerol 3-phosphate → CMP + proton + Phosphatidylglycerophosphate (dihexadecanoyl, n-C16:0)  (cytosol)
   Genes: Eggerthella_lenta_MR1n12.CDS.241 or Eggerthella_lenta_MR1n12.CDS.192_CDS or Eggerthella_lenta_MR1n12.CDS.241_CDS or Eggerthella_lenta_MR1n12.CDS.192
   MetaNetX MNXR69695

41. 1-hexadecanoyl-sn-glycerol 3-phosphate O-acyltransferase (n-C16:0) (AGPAT160), EC 2.3.1.51
   1-hexadecanoyl-sn-glycerol 3-phosphate + Palmitoyl-ACP (n-C16:0ACP) → acyl carrier protein + 1,2-dihexadecanoyl-sn-glycerol 3-phosphate  (cytosol)
   Genes: Eggerthella_lenta_MR1n12.CDS.901_CDS or Eggerthella_lenta_MR1n12.CDS.559 or Eggerthella_lenta_MR1n12.CDS.901 or Eggerthella_lenta_MR1n12.CDS.559_CDS
   MetaNetX MNXR81583

42. Lysophospholipase L1 (2-acylglycerophosphotidate, n-C16:0) (LPLIPAL1A160), EC 3.1.1.5
   1-hexadecanoyl-sn-glycerol 3-phosphate + Water → Glycerol 3-phosphate + proton + Hexadecanoate (n-C16:0)  (cytosol)
   Genes: Eggerthella_lenta_MR1n12.CDS.3131_CDS or Eggerthella_lenta_MR1n12.CDS.1377_CDS or Eggerthella_lenta_MR1n12.CDS.3131 or Eggerthella_lenta_MR1n12.CDS.1377
   MetaNetX MNXR69334

43. glycerol-3-phosphate acyltransferase (C16:1) (G3PAT161), EC 2.3.1.15
   Glycerol 3-phosphate + cis-hexadec-9-enoyl-[acyl-carrier protein] (n-C16:1) → 1-hexadec-9-enoyl-sn-glycerol 3-phosphate + acyl carrier protein  (cytosol)
   Genes: (Eggerthella_lenta_MR1n12.CDS.867_CDS or Eggerthella_lenta_MR1n12.CDS.867) and (Eggerthella_lenta_MR1n12.CDS.897_CDS or Eggerthella_lenta_MR1n12.CDS.897)
   MetaNetX MNXR82925

44. 1-hexadec-7-enoyl-sn-glycerol 3-phosphate O-acyltransferase (n-C16:1) (AGPAT161), EC 2.3.1.51
   1-hexadec-9-enoyl-sn-glycerol 3-phosphate + cis-hexadec-9-enoyl-[acyl-carrier protein] (n-C16:1) → acyl carrier protein + 1,2-dihexadec-9-enoyl-sn-glycerol 3-phosphate  (cytosol)
   Genes: Eggerthella_lenta_MR1n12.CDS.559 or Eggerthella_lenta_MR1n12.CDS.901_CDS or Eggerthella_lenta_MR1n12.CDS.559_CDS or Eggerthella_lenta_MR1n12.CDS.901
   MetaNetX MNXR81585

45. CDP-diacylglycerol synthetase (n-C16:1) (DASYN161), EC 2.7.7.41
   CTP + proton + 1,2-dihexadec-9-enoyl-sn-glycerol 3-phosphate → CDP-1,2-dihexadec-9-enoylglycerol + Diphosphate  (cytosol)
   Genes: Eggerthella_lenta_MR1n12.CDS.2287 or Eggerthella_lenta_MR1n12.CDS.2287_CDS
   MetaNetX MNXR68652

46. Phosphatidylglycerol synthase (n-C16:1) (PGSA161), EC 2.7.8.5
   CDP-1,2-dihexadec-9-enoylglycerol + Glycerol 3-phosphate → CMP + proton + Phosphatidylglycerophosphate (dihexadec-9-enoyl, n-C16:1)  (cytosol)
   Genes: Eggerthella_lenta_MR1n12.CDS.192_CDS or Eggerthella_lenta_MR1n12.CDS.241 or Eggerthella_lenta_MR1n12.CDS.241_CDS or Eggerthella_lenta_MR1n12.CDS.192
   MetaNetX MNXR69697

47. Lysophospholipase L1 (2-acylglycerophosphotidate, n-C16:1) (LPLIPAL1A161), EC 3.1.1.5
   1-hexadec-9-enoyl-sn-glycerol 3-phosphate + Water → Glycerol 3-phosphate + proton + Hexadecenoate (n-C16:1)  (cytosol)
   Genes: Eggerthella_lenta_MR1n12.CDS.1377_CDS or Eggerthella_lenta_MR1n12.CDS.3131_CDS or Eggerthella_lenta_MR1n12.CDS.1377 or Eggerthella_lenta_MR1n12.CDS.3131
   MetaNetX MNXR80380

48. glycerol-3-phosphate acyltransferase (C18:0) (G3PAT180), EC 2.3.1.15
   Glycerol 3-phosphate + Octadecanoyl-ACP (n-C18:0ACP) → 1-octadecanoyl-sn-glycerol 3-phosphate + acyl carrier protein  (cytosol)
   Genes: (Eggerthella_lenta_MR1n12.CDS.897 or Eggerthella_lenta_MR1n12.CDS.897_CDS) and (Eggerthella_lenta_MR1n12.CDS.867 or Eggerthella_lenta_MR1n12.CDS.867_CDS)
   MetaNetX MNXR82926

49. 1-octadecanoyl-sn-glycerol 3-phosphate O-acyltransferase (n-C18:0) (AGPAT180), EC 2.3.1.51
   1-octadecanoyl-sn-glycerol 3-phosphate + Octadecanoyl-ACP (n-C18:0ACP) → acyl carrier protein + 1,2-dioctadecanoyl-sn-glycerol 3-phosphate  (cytosol)
   Genes: Eggerthella_lenta_MR1n12.CDS.901_CDS or Eggerthella_lenta_MR1n12.CDS.559 or Eggerthella_lenta_MR1n12.CDS.559_CDS or Eggerthella_lenta_MR1n12.CDS.901
   MetaNetX MNXR81586

50. Lysophospholipase L1 (2-acylglycerophosphotidate, n-C18:0) (LPLIPAL1A180), EC 3.1.1.5
   1-octadecanoyl-sn-glycerol 3-phosphate + Water → Glycerol 3-phosphate + proton + octadecanoate (n-C18:0)  (cytosol)
   Genes: Eggerthella_lenta_MR1n12.CDS.3131_CDS or Eggerthella_lenta_MR1n12.CDS.1377_CDS or Eggerthella_lenta_MR1n12.CDS.3131 or Eggerthella_lenta_MR1n12.CDS.1377
   MetaNetX MNXR69336

51. glycerol-3-phosphate acyltransferase (C18:1) (G3PAT181), EC 2.3.1.15
   Glycerol 3-phosphate + cis-octadec-11-enoyl-[acyl-carrier protein] (n-C18:1) → 1-octadec-11-enoyl-sn-glycerol 3-phosphate + acyl carrier protein  (cytosol)
   Genes: (Eggerthella_lenta_MR1n12.CDS.867 or Eggerthella_lenta_MR1n12.CDS.867_CDS) and (Eggerthella_lenta_MR1n12.CDS.897 or Eggerthella_lenta_MR1n12.CDS.897_CDS)
   MetaNetX MNXR82928

52. 1-octadec-7-enoyl-sn-glycerol 3-phosphate O-acyltransferase (n-C18:1) (AGPAT181), EC 2.3.1.51
   1-octadec-11-enoyl-sn-glycerol 3-phosphate + cis-octadec-11-enoyl-[acyl-carrier protein] (n-C18:1) → acyl carrier protein + 1,2-dioctadec-11-enoyl-sn-glycerol 3-phosphate  (cytosol)
   Genes: Eggerthella_lenta_MR1n12.CDS.559 or Eggerthella_lenta_MR1n12.CDS.901_CDS or Eggerthella_lenta_MR1n12.CDS.901 or Eggerthella_lenta_MR1n12.CDS.559_CDS
   MetaNetX MNXR81588

53. CDP-diacylglycerol synthetase (n-C18:1) (DASYN181), EC 2.7.7.41
   CTP + proton + 1,2-dioctadec-11-enoyl-sn-glycerol 3-phosphate → CDP-1,2-dioctadec-11-enoylglycerol + Diphosphate  (cytosol)
   Genes: Eggerthella_lenta_MR1n12.CDS.2287_CDS or Eggerthella_lenta_MR1n12.CDS.2287
   MetaNetX MNXR68654

54. Phosphatidylglycerol synthase (n-C18:1) (PGSA181), EC 2.7.8.5
   CDP-1,2-dioctadec-11-enoylglycerol + Glycerol 3-phosphate → CMP + proton + Phosphatidylglycerophosphate (dioctadec-11-enoyl, n-C18:1)  (cytosol)
   Genes: Eggerthella_lenta_MR1n12.CDS.241_CDS or Eggerthella_lenta_MR1n12.CDS.192 or Eggerthella_lenta_MR1n12.CDS.192_CDS or Eggerthella_lenta_MR1n12.CDS.241
   MetaNetX MNXR69699

55. Lysophospholipase L1 (2-acylglycerophosphotidate, n-C18:1) (LPLIPAL1A181), EC 3.1.1.5
   1-octadec-11-enoyl-sn-glycerol 3-phosphate + Water → Glycerol 3-phosphate + proton + octadecenoate (n-C18:1)  (cytosol)
   Genes: Eggerthella_lenta_MR1n12.CDS.3131_CDS or Eggerthella_lenta_MR1n12.CDS.1377_CDS or Eggerthella_lenta_MR1n12.CDS.3131 or Eggerthella_lenta_MR1n12.CDS.1377
   MetaNetX MNXR69337

56. anteisopentadecanoyl-glycerol-3-phosphate O-acyltransferase (G3PATAI15), EC 2.3.1.15
   fa4coa,Anteiso-C15:0 CoA Anteisopentadecanoyl-CoA + Glycerol 3-phosphate + proton → 1-anteisopentadecanoyl-sn-glycerol 3-phosphate (12-methyl-tetradecanoyl, anteiso-C15) + Coenzyme A  (cytosol)
   Genes: (Eggerthella_lenta_MR1n12.CDS.897_CDS or Eggerthella_lenta_MR1n12.CDS.897) and (Eggerthella_lenta_MR1n12.CDS.867 or Eggerthella_lenta_MR1n12.CDS.867_CDS)
   MetaNetX MNXR28666

57. anteisopentadecanoyl-1-acylglycerol-3-phosphate O-acyltransferase (ACOAAGPATAI15), EC 2.3.1.51
   1-anteisopentadecanoyl-sn-glycerol 3-phosphate (12-methyl-tetradecanoyl, anteiso-C15) + fa4coa,Anteiso-C15:0 CoA Anteisopentadecanoyl-CoA → Coenzyme A + proton + 1,2-dianteisopentadecanoyl-sn-glycerol 3-phosphate (12-methyl-tetradecanoyl, anteiso-C15)  (cytosol)
   Genes: Eggerthella_lenta_MR1n12.CDS.559 or Eggerthella_lenta_MR1n12.CDS.901_CDS or Eggerthella_lenta_MR1n12.CDS.901 or Eggerthella_lenta_MR1n12.CDS.559_CDS
   MetaNetX MNXR28675

58. anteisopentadecanoyl-phosphatidate cytidylyltransferase (DASYNAI15), EC 2.7.7.41
   CTP + proton + 1,2-dianteisopentadecanoyl-sn-glycerol 3-phosphate (12-methyl-tetradecanoyl, anteiso-C15) → CDP-1,2-dianteisopentadecanoylglycerol (12-methyl-tetradecanoyl, anteiso-C15) + Diphosphate  (cytosol)
   Genes: Eggerthella_lenta_MR1n12.CDS.2287_CDS or Eggerthella_lenta_MR1n12.CDS.2287
   MetaNetX MNXR80505

59. anteisopentadecanoyl-CDPdiacylglycerolsn-glycerol-3-phosphate 3-phosphatidyltransferase (PGSAAI15), EC 2.7.8.5
   CDP-1,2-dianteisopentadecanoylglycerol (12-methyl-tetradecanoyl, anteiso-C15) + Glycerol 3-phosphate → CMP + proton + Phosphatidylglycerophosphate (12-methyl-tetradecanoyl, anteiso-C15)  (cytosol)
   Genes: Eggerthella_lenta_MR1n12.CDS.241 or Eggerthella_lenta_MR1n12.CDS.192_CDS or Eggerthella_lenta_MR1n12.CDS.241_CDS or Eggerthella_lenta_MR1n12.CDS.192
   MetaNetX MNXR28720

60. anteisoheptadecanoyl-glycerol-3-phosphate O-acyltransferase (G3PATAI17), EC 2.3.1.15
   fa12coa,Anteiso-C17:0 CoA Anteisoheptadecanoyl-CoA + Glycerol 3-phosphate → 1-anteisoheptadecanoyl-sn-glycerol 3-phosphate (14-methyl-hexadecanoyl, anteiso-C17) + Coenzyme A  (cytosol)
   Genes: (Eggerthella_lenta_MR1n12.CDS.897 or Eggerthella_lenta_MR1n12.CDS.897_CDS) and (Eggerthella_lenta_MR1n12.CDS.867_CDS or Eggerthella_lenta_MR1n12.CDS.867)
   MetaNetX MNXR28663

61. anteisoheptadecanoyl-1-acylglycerol-3-phosphate O-acyltransferase (ACOAAGPATAI17), EC 2.3.1.51
   1-anteisoheptadecanoyl-sn-glycerol 3-phosphate (14-methyl-hexadecanoyl, anteiso-C17) + fa12coa,Anteiso-C17:0 CoA Anteisoheptadecanoyl-CoA → Coenzyme A + 1,2-dianteisoheptadecanoyl-sn-glycerol 3-phosphate (14-methyl-hexadecanoyl, anteiso-C17)  (cytosol)
   Genes: Eggerthella_lenta_MR1n12.CDS.559_CDS or Eggerthella_lenta_MR1n12.CDS.901 or Eggerthella_lenta_MR1n12.CDS.559 or Eggerthella_lenta_MR1n12.CDS.901_CDS
   MetaNetX MNXR28671

62. anteisoheptadecanoyl-phosphatidate cytidylyltransferase (DASYNAI17), EC 2.7.7.41
   CTP + proton + 1,2-dianteisoheptadecanoyl-sn-glycerol 3-phosphate (14-methyl-hexadecanoyl, anteiso-C17) → CDP-1,2-dianteisoheptadecanoylglycerol (14-methyl-hexadecanoyl, anteiso-C17) + Diphosphate  (cytosol)
   Genes: Eggerthella_lenta_MR1n12.CDS.2287_CDS or Eggerthella_lenta_MR1n12.CDS.2287
   MetaNetX MNXR80502

63. anteisoheptadecanoyl-CDPdiacylglycerolsn-glycerol-3-phosphate 3-phosphatidyltransferase (PGSAAI17), EC 2.7.8.5
   CDP-1,2-dianteisoheptadecanoylglycerol (14-methyl-hexadecanoyl, anteiso-C17) + Glycerol 3-phosphate → CMP + proton + Phosphatidylglycerophosphate (14-methyl-hexadecanoyl, anteiso-C17)  (cytosol)
   Genes: Eggerthella_lenta_MR1n12.CDS.192 or Eggerthella_lenta_MR1n12.CDS.241_CDS or Eggerthella_lenta_MR1n12.CDS.241 or Eggerthella_lenta_MR1n12.CDS.192_CDS
   MetaNetX MNXR28717

64. anteisoheptadecanoyl-Phosphatidylglycerophosphate phosphohydrolase (PGPPAI17), EC 3.1.3.27
   Water + Phosphatidylglycerophosphate (14-methyl-hexadecanoyl, anteiso-C17) → Phosphatidylglycerol (14-methyl-hexadecanoyl, anteiso-C17) + hydrogenphosphate  (cytosol)
   MetaNetX MNXR28723

65. anteisoheptadecanoyl-CDPdiacylglycerol-serine O-phosphatidyltransferase (PSSAAI17), EC 2.7.8.8
   CDP-1,2-dianteisoheptadecanoylglycerol (14-methyl-hexadecanoyl, anteiso-C17) + L-serine → CMP + proton + Phosphatidylserine (14-methyl-hexadecanoyl, anteiso-C17)  (cytosol)
   MetaNetX MNXR28684

66. anteisoheptadecanoyl-phosphatidylserine decarboxylase (PSDAI17), EC 4.1.1.65
   proton + Phosphatidylserine (14-methyl-hexadecanoyl, anteiso-C17) → Carbon dioxide + Phosphatidylethanolamine (14-methyl-hexadecanoyl, anteiso-C17)  (cytosol)
   MetaNetX MNXR28690

67. isotetradecanoyl-glycerol-3-phosphate O-acyltransferase (G3PATI14), EC 2.3.1.15
   Glycerol 3-phosphate + proton + fa1coa,Iso-C14:0 CoA Isotetradecanoyl-CoA → 1-isotetradecanoyl-sn-glycerol 3-phosphate (12-methyl-tridecanoyl, iso-C14) + Coenzyme A  (cytosol)
   Genes: (Eggerthella_lenta_MR1n12.CDS.867 or Eggerthella_lenta_MR1n12.CDS.867_CDS) and (Eggerthella_lenta_MR1n12.CDS.897 or Eggerthella_lenta_MR1n12.CDS.897_CDS)
   MetaNetX MNXR28664

68. isotetradecanoyl-1-acylglycerol-3-phosphate O-acyltransferase (ACOAAGPATI14), EC 2.3.1.51
   1-isotetradecanoyl-sn-glycerol 3-phosphate (12-methyl-tridecanoyl, iso-C14) + fa1coa,Iso-C14:0 CoA Isotetradecanoyl-CoA → Coenzyme A + proton + 1,2-diisotetradecanoyl-sn-glycerol 3-phosphate (12-methyl-tridecanoyl, iso-C14)  (cytosol)
   Genes: Eggerthella_lenta_MR1n12.CDS.901 or Eggerthella_lenta_MR1n12.CDS.559_CDS or Eggerthella_lenta_MR1n12.CDS.901_CDS or Eggerthella_lenta_MR1n12.CDS.559
   MetaNetX MNXR28673

69. isotetradecanoyl-phosphatidate cytidylyltransferase (DASYNI14), EC 2.7.7.41
   CTP + proton + 1,2-diisotetradecanoyl-sn-glycerol 3-phosphate (12-methyl-tridecanoyl, iso-C14) → CDP-1,2-diisotetradecanoylglycerol (12-methyl-tridecanoyl, iso-C14) + Diphosphate  (cytosol)
   Genes: Eggerthella_lenta_MR1n12.CDS.2287_CDS or Eggerthella_lenta_MR1n12.CDS.2287
   MetaNetX MNXR80503

70. isotetradecanoyl-CDPdiacylglycerolsn-glycerol-3-phosphate 3-phosphatidyltransferase (PGSAI14), EC 2.7.8.5
   CDP-1,2-diisotetradecanoylglycerol (12-methyl-tridecanoyl, iso-C14) + Glycerol 3-phosphate → CMP + proton + Phosphatidylglycerophosphate (12-methyltridecanoyl, iso-C14)  (cytosol)
   Genes: Eggerthella_lenta_MR1n12.CDS.192 or Eggerthella_lenta_MR1n12.CDS.241_CDS or Eggerthella_lenta_MR1n12.CDS.241 or Eggerthella_lenta_MR1n12.CDS.192_CDS
   MetaNetX MNXR28718

71. isopentadecanoyl-glycerol-3-phosphate O-acyltransferase (G3PATI15), EC 2.3.1.15
   Glycerol 3-phosphate + proton + fa3coa,Iso-C15:0 CoA Isopentadecanoyl-CoA → 1-isopentadecanoyl-sn-glycerol 3-phosphate (13-methyl-tetradecanoyl, iso-C15) + Coenzyme A  (cytosol)
   Genes: (Eggerthella_lenta_MR1n12.CDS.867_CDS or Eggerthella_lenta_MR1n12.CDS.867) and (Eggerthella_lenta_MR1n12.CDS.897_CDS or Eggerthella_lenta_MR1n12.CDS.897)
   MetaNetX MNXR28665

72. isopentadecanoyl-1-acylglycerol-3-phosphate O-acyltransferase (ACOAAGPATI15), EC 2.3.1.51
   1-isopentadecanoyl-sn-glycerol 3-phosphate (13-methyl-tetradecanoyl, iso-C15) + fa3coa,Iso-C15:0 CoA Isopentadecanoyl-CoA → Coenzyme A + proton + 1,2-diisopentadecanoyl-sn-glycerol 3-phosphate (13-methyl-tetradecanoyl, iso-C15)  (cytosol)
   Genes: Eggerthella_lenta_MR1n12.CDS.901_CDS or Eggerthella_lenta_MR1n12.CDS.559 or Eggerthella_lenta_MR1n12.CDS.901 or Eggerthella_lenta_MR1n12.CDS.559_CDS
   MetaNetX MNXR28674

73. isopentadecanoyl-phosphatidate cytidylyltransferase (DASYNI15), EC 2.7.7.41
   CTP + proton + 1,2-diisopentadecanoyl-sn-glycerol 3-phosphate (13-methyl-tetradecanoyl, iso-C15) → CDP-1,2-diisopentadecanoylglycerol (13-methyl-tetradecanoyl, iso-C15) + Diphosphate  (cytosol)
   Genes: Eggerthella_lenta_MR1n12.CDS.2287_CDS or Eggerthella_lenta_MR1n12.CDS.2287
   MetaNetX MNXR80504

74. isopentadecanoyl-CDPdiacylglycerolsn-glycerol-3-phosphate 3-phosphatidyltransferase (PGSAI15), EC 2.7.8.5
   CDP-1,2-diisopentadecanoylglycerol (13-methyl-tetradecanoyl, iso-C15) + Glycerol 3-phosphate → CMP + proton + Phosphatidylglycerophosphate (13-methyltetradecanoyl, iso-C15)  (cytosol)
   Genes: Eggerthella_lenta_MR1n12.CDS.192 or Eggerthella_lenta_MR1n12.CDS.241_CDS or Eggerthella_lenta_MR1n12.CDS.192_CDS or Eggerthella_lenta_MR1n12.CDS.241
   MetaNetX MNXR28719

75. isohexadecanoyl-glycerol-3-phosphate O-acyltransferase (G3PATI16), EC 2.3.1.15
   Glycerol 3-phosphate + proton + fa6coa,Iso-C16:0 CoA Isohexadecanoyl-CoA → 1-isohexadecanoyl-sn-glycerol 3-phosphate (14-methyl-pentadecanoyl, iso-C16) + Coenzyme A  (cytosol)
   Genes: (Eggerthella_lenta_MR1n12.CDS.897_CDS or Eggerthella_lenta_MR1n12.CDS.897) and (Eggerthella_lenta_MR1n12.CDS.867_CDS or Eggerthella_lenta_MR1n12.CDS.867)
   MetaNetX MNXR28667